A KEGG organism pathway
Organism: Cryptotermes secundus (drywood termite) (Eukaryotes > Animals > Insects > other Insecta)
Genes are placed on KEGG's reference pathway by orthology. The organism may not use every step.

Reactions:
* Morphine (BAN) => Morphine-3-glucuronide. Morphine + UDP-glucuronate <=> Morphine-3-glucuronide + UDP (R08262, EC 2.4.1.17). Catalysed by glucuronosyltransferase: 111861738, 111863363, 111863365, 111863367, 111863368, 111863369, 111863397, 111865288, 111865292, 111867927, 111867928, 111869635, 111870965, 117282230, 117282590.
* Morphine (BAN) => Morphine-6-glucuronide. Morphine + UDP-glucuronate <=> Morphine-6-glucuronide + UDP (R08263, EC 2.4.1.17). Catalysed by glucuronosyltransferase: 111861738, 111863363, 111863365, 111863367, 111863368, 111863369, 111863397, 111865288, 111865292, 111867927, 111867928, 111869635, 111870965, 117282230, 117282590.
* Codeine (USP) => Codeine-6-glucuronide. UDP-glucuronate + Codeine <=> UDP + Codeine-6-glucuronide (R08261, EC 2.4.1.17). Catalysed by glucuronosyltransferase: 111861738, 111863363, 111863365, 111863367, 111863368, 111863369, 111863397, 111865288, 111865292, 111867927, 111867928, 111869635, 111870965, 117282230, 117282590.
* Aldophosphamide => 4-Glutathionyl cyclophosphamide. Aldophosphamide + Glutathione <=> 4-Glutathionyl cyclophosphamide + H2O (R08280, EC 2.5.1.18). Catalysed by glutathione S-transferase: 111861574, 111861586, 111864346, 111867114, 111867115, 111868728, 111870197, 111870200, Mgstl (111870469), gfzf (111870708), 111874145, 111874203; prostaglandin-H2 D-isomerase / glutathione transferase: 111863661, 111870302.
* Aldophosphamide => Alcophosphamide. Aldophosphamide + NADH + H+ <=> Alcophosphamide + NAD+ (R08281, EC 1.1.1.1). Catalysed by S-(hydroxymethyl)glutathione dehydrogenase / alcohol dehydrogenase: Fdh (111875490); alcohol dehydrogenase, propanol-preferring: 117283080.
* Aldophosphamide => Carboxyphosphamide. Aldophosphamide + NAD+ + H2O <=> Carboxyphosphamide + NADH + H+ (R08282, EC 1.2.1.5). Catalysed by aldehyde dehydrogenase (NAD(P)+): 111868902, 111868930.
* Aldophosphamide => Carboxyphosphamide. Aldophosphamide + NADP+ + H2O <=> Carboxyphosphamide + NADPH + H+ (R08283, EC 1.2.1.5). Catalysed by aldehyde dehydrogenase (NAD(P)+): 111868902, 111868930.
* 2-Phenyl-1,3-propanediol monocarbamate => 3-Carbamoyl-2-phenylpropionaldehyde. 2-Phenyl-1,3-propanediol monocarbamate + NAD+ <=> 3-Carbamoyl-2-phenylpropionaldehyde + NADH + H+ (R08306, EC 1.1.1.1). Catalysed by S-(hydroxymethyl)glutathione dehydrogenase / alcohol dehydrogenase: Fdh; alcohol dehydrogenase, propanol-preferring: 117283080.
* 3-Carbamoyl-2-phenylpropionaldehyde => 3-Carbamoyl-2-phenylpropionic acid. 3-Carbamoyl-2-phenylpropionaldehyde + NAD+ + H2O <=> 3-Carbamoyl-2-phenylpropionic acid + NADH + H+ (R08307, EC 1.2.1.5). Catalysed by aldehyde dehydrogenase (NAD(P)+): 111868902, 111868930.
* 4-Hydroxy-5-phenyltetrahydro-1,3-oxazin-2-one => 5-Phenyl-1,3-oxazinane-2,4-dione. 4-Hydroxy-5-phenyltetrahydro-1,3-oxazin-2-one + NAD+ <=> 5-Phenyl-1,3-oxazinane-2,4-dione + NADH + H+ (R08310, EC 1.1.1.1). Catalysed by S-(hydroxymethyl)glutathione dehydrogenase / alcohol dehydrogenase: Fdh; alcohol dehydrogenase, propanol-preferring: 117283080.

Other genes on the map:
* shps (111861366): probable flavin-containing monoamine oxidase
* 111866827: amine oxidase [flavin-containing]

Name of this pathway: Drug metabolism - cytochrome P450 - Cryptotermes secundus (drywood termite)
KEGG pathway csec00982
Class: Metabolism > Xenobiotics biodegradation and metabolism
